One subsystem of EMBL GEMs Gulbenkiania indica DSM 17901, a genome-scale metabolic model of Gulbenkiania indica DSM 17901: 6 reactions and 4 genes.
The model file names no subsystems; reactions are grouped by the subsystem or pathway that their identifiers have in BiGG, VMH, KEGG or MetaCyc, so a group may be only a fragment of its pathway.

1. Acyl Carrier Protein Synthase, EC 3.6.1.-
   CoA + H2O → 2 H+ + Pantetheine 4'-phosphate + Adenosine 3',5'-bisphosphate  (cytosol)
   Genes: WP_055434319.1

2. Hydroxymethylpyrimidine kinase (CTP)
   4-Amino-5-hydroxymethyl-2-methylpyrimidine + CTP → 4-Amino-2-methyl-5-phosphomethylpyrimidine + CDP + H+  (cytosol)
   Genes: WP_055433880.1

3. Hydroxymethylpyrimidine kinase (UTP)
   4-Amino-5-hydroxymethyl-2-methylpyrimidine + UTP → 4-Amino-2-methyl-5-phosphomethylpyrimidine + H+ + UDP  (cytosol)
   Genes: WP_055433880.1

4. Hydroxymethylpyrimidine kinase (GTP)
   4-Amino-5-hydroxymethyl-2-methylpyrimidine + GTP → 4-Amino-2-methyl-5-phosphomethylpyrimidine + GDP + H+  (cytosol)
   Genes: WP_055433880.1

5. 2C-methyl-D-erythritol 2,4 cyclodiphosphate dehydratase
   2-C-methyl-D-erythritol 2,4-cyclodiphosphate + H+ + Ferredoxin (reduced form 4:2) → 1-hydroxy-2-methyl-2-(E)-butenyl 4-diphosphate + H2O + Ferredoxin (oxidized form 4:2)  (cytosol)
   Genes: WP_055434288.1

6. Phosphopantothenate-cysteine ligase, EC 6.3.2.5
   D-4'-Phosphopantothenate + CTP + L-Cysteine → N-((R)-4-Phosphopantothenoyl)-L-cysteine + CDP + H+ + Phosphate  (cytosol)
   Genes: WP_055434281.1

Subsystem: Vitamins and Cofactor Biosynthesis